EMBL GEMs Aminomonas paucivorans DSM 12260: Murein Biosynthesis
Organism: Aminomonas paucivorans DSM 12260
7 reactions and 4 genes.
The model file names no subsystems; reactions are grouped by the subsystem or pathway that their identifiers have in BiGG, VMH, KEGG or MetaCyc, so a group may be only a fragment of its pathway.

1. N-Acetylneuraminate pyruvate-lyase (ACNPLYS), EC 2.5.1.56
   N-Acetyl-D-mannosamine + H2O + Phosphoenolpyruvate → N-Acetylneuraminate + Phosphate  (cytosol)
   Genes: WP_006301459.1

2. Murein D,D-carboxypeptidase (murein5p3p) (periplasm) (MDDCP5pp), EC 3.4.16.4
   H2O + Two linked disacharide pentapeptide and tripeptide murein units (uncrosslinked, middle of chain) → D-Alanine + Two linked disacharide tetrapeptide and tripeptide murein units (uncrosslinked, middle of chain)  (periplasm)

3. Murein polymerizing transglycosylase (MPTG)
   2 Undecaprenyl-diphospho-N-acetylmuramoyl-(N-acetylglucosamine)-L-ala-D-glu-meso-2,6-diaminopimeloyl-D-ala-D-ala [cytosol] → 2 H+ [cytosol] + 2 Undecaprenyl diphosphate [cytosol] + Two linked disacharide pentapeptide murein units (uncrosslinked, middle of chain) [periplasm]
   Genes: WP_006300928.1 or WP_006301118.1

4. Murein crosslinking transpeptidase 1A:(A2pm->D-ala) (periplasm) (MCTP1App)
   Two linked disacharide pentapeptide murein units (uncrosslinked, middle of chain) → D-Alanine + Two disacharide linked murein units, pentapeptide crosslinked tetrapeptide (A2pm->D-ala) (middle of chain)  (periplasm)
   Genes: WP_006301320.1

5. Murein D,D-carboxypeptidase (murein5px4p) (periplasm) (MDDCP1pp), EC 3.4.16.4
   H2O + Two disacharide linked murein units, pentapeptide crosslinked tetrapeptide (A2pm->D-ala) (middle of chain) → D-Alanine + Two disacharide linked murein units, tetrapeptide corsslinked tetrapeptide (A2pm->D-ala) (middle of chain)  (periplasm)

6. Murein crosslinking transpeptidase 1B:(A2pm->A2pm) (periplasm) (MCTP1Bpp)
   Two linked disacharide pentapeptide murein units (uncrosslinked, middle of chain) → D-Alanyl-D-alanine + Two disacharide linked murein units, pentapeptide corsslinked tripeptide (A2pm->A2pm) (middle of chain)  (periplasm)
   Genes: WP_006301320.1

7. Murein L,D-carboxypeptidase (murein5px3p) (periplasm) (MLDCP3App), EC 3.4.17.13
   H2O + Two disacharide linked murein units, pentapeptide corsslinked tripeptide (A2pm->A2pm) (middle of chain) → D-Alanyl-D-alanine + Two disacharide linked murein units, tripeptide crosslinked tripeptide (A2pm->A2pm) (middle of chain)  (periplasm)